Autophagy - other - Oreochromis niloticus (Nile tilapia)
KEGG pathway onl04136
Organism: Oreochromis niloticus (Nile tilapia) (Eukaryotes > Animals > Fishes > other Teleostei)
Derived from the reference map by orthology, which does not show that the pathway is active here.
Class: Cellular Processes > Transport and catabolism

Interactions and regulation (reference wiring, genes placed by orthology):
  rptor binds mtor.
  mtor binds mlst8.
  The complex of rptor + mtor + mlst8 inhibits the complex of ulk2 + atg13 + atg101 by phosphorylation.
  The complex of rptor + mtor + mlst8 activates igbp1.
  igbp1 activates ppp2cab/100705713 [PPP2C]/100710281 [PPP2C].
  ppp2cab/100705713 [PPP2C]/100710281 [PPP2C] inhibits the complex of ulk2 + atg13 + atg101 by dephosphorylation.
  ulk2 activates atg13.
  atg13 binds atg101.
  pik3c3 activates 1-Phosphatidyl-D-myo-inositol by phosphorylation.
  atg5 binds atg12.
  atg16l1 binds the complex of atg12 + atg5.
  The complex of atg16l1 + atg12 + atg5 indirectly activates 100694559 [GABARAP]/zgc:92606.
  The complex of atg16l1 + atg12 + atg5 activates atg3.
  atg3 activates 100694559 [GABARAP]/zgc:92606.
  atg4b group (atg4b, atg4c, atg4da, 100711021 [ATG4]) activates 100694559 [GABARAP]/zgc:92606.
  atg4b group inhibits the complex of 100694559 [GABARAP]/zgc:92606 + Phosphatidylethanolamine.
  atg7 activates atg12 and 100694559 [GABARAP]/zgc:92606.

Genes:
  pik3c3 (100693616): phosphatidylinositol 3-kinase catalytic subunit type 3 isoform X2 [K00914; EC 2.7.1.137]
  ppp2cab (100697538): serine/threonine-protein phosphatase 2A catalytic subunit alpha isoform [K04382; EC 3.1.3.16]
  100705713: serine/threonine-protein phosphatase 2A catalytic subunit alpha isoform [K04382; EC 3.1.3.16]
  100710281: serine/threonine-protein phosphatase 2A catalytic subunit beta isoform [K04382; EC 3.1.3.16]
  mtor (100700382): serine/threonine-protein kinase mTOR [K07203; EC 2.7.11.1]
  rptor (100703173): regulatory associated protein of mTOR [K07204]
  mlst8 (100705649): target of rapamycin complex subunit LST8 [K08266]
  ulk2 (100697450): serine/threonine-protein kinase ULK2 isoform X1 [K08269; EC 2.7.11.1]
  atg13 (100698090): autophagy-related protein 13 [K08331]
  pik3r4 (100709529): phosphoinositide 3-kinase regulatory subunit 4 [K08333; EC 2.7.11.1]
  becn1 (100708872): beclin-1 [K08334]
  atg12 (100693893): ubiquitin-like protein ATG12 [K08336]
  atg7 (100697192): ubiquitin-like modifier-activating enzyme ATG7 [K08337]
  atg5 (100696546): autophagy protein 5 [K08339]
  100694559: gamma-aminobutyric acid receptor-associated protein-like 2 [K08341]
  zgc:92606 (100697001): gamma-aminobutyric acid receptor-associated protein-like 1 [K08341]
  atg4b (100695737): cysteine protease ATG4B [K08342; EC 3.4.22.-]
  atg4c (100710336): cysteine protease ATG4C [K08342; EC 3.4.22.-]
  100711021: cysteine protease ATG4D [K08342; EC 3.4.22.-]
  atg4da (100711038): cysteine protease ATG4D [K08342; EC 3.4.22.-]
  atg3 (100693820): ubiquitin-like-conjugating enzyme ATG3 [K08343]
  igbp1 (100694272): immunoglobulin-binding protein 1 [K17606]
  atg16l1 (100692493): autophagy-related protein 16-1 [K17890]
  atg2a (100704417): autophagy-related protein 2 [K17906]
  atg2b (100705705): autophagy-related protein 2 [K17906]
  wipi2 (100699282): autophagy-related protein 18 [K17908]
  wipi1 (100710906): autophagy-related protein 18 [K17908]
  atg101 (100709301): autophagy-related protein 101 [K19730]
